A KEGG organism pathway
Organism: Camelus dromedarius (Arabian camel) (Eukaryotes > Animals > Mammals > Artiodactyla)
The steps and any description are KEGG's general ones. This genome's genes are matched to them by orthology.

## Interactions and regulation (reference wiring, genes placed by orthology)
- Key: -> activation, -| inhibition, => induced expression, =| repressed expression, --- binding, -+- dissociation, ..> indirect effect, -/- lost interaction, ... state change.
- LAMA2/LAMA1 --- DAG1
- DAG1 --- DAG1
- DAG1 --- the complex of SGCD + SGCG/SGCZ + SGCB + SGCA/SGCE
- 105102978 [IGH]/116151844 [IGH]/116153639 [IGH] -> ADRB1
- ADRB1 -> GNAS/105095655 [GNAS]
- GNAS/105095655 [GNAS] -> ADCY1 group (ADCY1, ADCY2, ADCY3, ADCY4, ADCY5, ADCY6, ADCY7, ADCY8, ADCY9)
- ADCY1 group -> 3',5'-Cyclic AMP
- 3',5'-Cyclic AMP -> PRKACB/PRKACA
- PRKACB/PRKACA -> CACNA1C group (CACNA1C, CACNA1D, CACNA1F, CACNA1S, CACNB1, CACNB2, CACNB3, CACNB4, CACNA2D1, CACNA2D2, CACNA2D3, CACNA2D4, CACNG1, CACNG2, CACNG3, CACNG4, CACNG5, CACNG6, CACNG7, 105103263 [CACNG8]); RYR2 (phosphorylation)
- PRKACB/PRKACA -| PLN (phosphorylation)
- PLN -| ATP2A3/ATP2A2/ATP2A1
- the complex of ITGA1 group (ITGA1, ITGA2, ITGA2B, ITGA3, ITGA4, ITGA5, ITGA6, ITGA8, ITGA9, ITGA10, ITGA11, ITGAV, 105106632 [ITGA7]) + ITGB1 group (ITGB1, ITGB3, ITGB4, ITGB5, ITGB6, ITGB7, ITGB8) --- ACTB group (ACTB, ACTG1, 105104077 [ACTB_G1], 105105716 [ACTB_G1], 116150665 [ACTB_G1])
- SSPN --- the complex of SGCD + SGCG/SGCZ + SGCB + SGCA/SGCE
- CAV3 --- NOS1
- NOS1 --- the complex of SNTA1/SNTB2/SNTB1 + DTNA
- TNNC1 --- TNNI3
- TNNI3 --- ACTC1
- ACTC1 --- TPM1 group (TPM1, TPM2, TPM3, TPM4); MYH6/105098287 [MYH6_7]
- MYH6/105098287 [MYH6_7] --- MYL3; MYL2
- MYBPC3 --- MYH6/105098287 [MYH6_7]

## Genes
- TNF (105087473): tumor necrosis factor [K03156]
- ADRB1 (105104750): LOW QUALITY PROTEIN: beta-1 adrenergic receptor [K04141]
- PRKACB (105095035): cAMP-dependent protein kinase catalytic subunit beta isoform X1 [K04345; EC 2.7.11.11]
- PRKACA (105100776): cAMP-dependent protein kinase catalytic subunit alpha [K04345; EC 2.7.11.11]
- 105095655: neuroendocrine secretory protein 55 [K04632]
- GNAS (105095656): LOW QUALITY PROTEIN: guanine nucleotide-binding protein G(s) subunit alpha isoforms XLas [K04632]
- CACNA1C (105100748): voltage-dependent L-type calcium channel subunit alpha-1C isoform X1 [K04850]
- CACNA1D (105093176): voltage-dependent L-type calcium channel subunit alpha-1D isoform X1 [K04851]
- CACNA1F (105103284): voltage-dependent L-type calcium channel subunit alpha-1F isoform X1 [K04853]
- CACNA1S (105090835): voltage-dependent L-type calcium channel subunit alpha-1S isoform X1 [K04857]
- CACNA2D1 (105087345): voltage-dependent calcium channel subunit alpha-2/delta-1 isoform X4 [K04858]
- CACNA2D2 (105087368): LOW QUALITY PROTEIN: voltage-dependent calcium channel subunit alpha-2/delta-2 [K04859]
- CACNA2D3 (105089780): voltage-dependent calcium channel subunit alpha-2/delta-3 [K04860]
- CACNA2D4 (105102927): LOW QUALITY PROTEIN: voltage-dependent calcium channel subunit alpha-2/delta-4 [K04861]
- CACNB1 (105099052): voltage-dependent L-type calcium channel subunit beta-1 isoform X1 [K04862]
- CACNB2 (105105423): voltage-dependent L-type calcium channel subunit beta-2 isoform X1 [K04863]
- CACNB3 (105103791): voltage-dependent L-type calcium channel subunit beta-3 isoform X1 [K04864]
- CACNB4 (105093727): voltage-dependent L-type calcium channel subunit beta-4 isoform X2 [K04865]
- CACNG1 (105092301): voltage-dependent calcium channel gamma-1 subunit [K04866]
- CACNG2 (105105208): voltage-dependent calcium channel gamma-2 subunit [K04867]
- CACNG3 (105094834): voltage-dependent calcium channel gamma-3 subunit [K04868]
- CACNG4 (105092314): voltage-dependent calcium channel gamma-4 subunit [K04869]
- CACNG5 (105092300): voltage-dependent calcium channel gamma-5 subunit [K04870]
- CACNG6 (105103262): voltage-dependent calcium channel gamma-6 subunit [K04871]
- CACNG7 (105103264): voltage-dependent calcium channel gamma-7 subunit [K04872]
- 105103263: LOW QUALITY PROTEIN: voltage-dependent calcium channel gamma-8 subunit [K04873]
- RYR2 (105088820): ryanodine receptor 2 [K04962]
- IGF1 (105097468): insulin-like growth factor I isoform X1 [K05459]
- LAMA2 (105096330): laminin subunit alpha-2 isoform X1 [K05637]
- LAMA1 (105099434): laminin subunit alpha-1 isoform X1 [K05637]
- 105104077: actin-like [K05692]
- ACTB (105104247): actin, cytoplasmic 1 [K05692]
- 105105716: actin, cytoplasmic 2 [K05692]
- 116150665: actin, cytoplasmic 1-like [K05692]
- ACTG1 (116157849): LOW QUALITY PROTEIN: actin, cytoplasmic 2 [K05692]
- ITGB1 (105100650): integrin beta-1 isoform X1 [K05719]
- SLC8A2 (105098943): sodium/calcium exchanger 2 [K05849]
- SLC8A1 (105103660): sodium/calcium exchanger 1 isoform X1 [K05849]
- PLN (105088346): cardiac phospholamban [K05852]
- ATP2A3 (105095745): sarcoplasmic/endoplasmic reticulum calcium ATPase 3 isoform X1 [K05853; EC 7.2.2.10]
- ATP2A2 (105102497): sarcoplasmic/endoplasmic reticulum calcium ATPase 2 [K05853; EC 7.2.2.10]
- ATP2A1 (105102781): sarcoplasmic/endoplasmic reticulum calcium ATPase 1 isoform X1 [K05853; EC 7.2.2.10]
- TNNC1 (105093410): troponin C, slow skeletal and cardiac muscles [K05865]
- DAG1 (105087695): dystroglycan 1 [K06265]
- ITGA2B (105094425): integrin alpha-IIb precursor [K06476]
- ITGA1 (105084260): integrin alpha-1 isoform X2 [K06480]
- ITGA2 (105084263): integrin alpha-2 [K06481]
- ITGA3 (105104827): integrin alpha-3 isoform X1 [K06482]
- ITGA4 (105098747): integrin alpha-4 isoform X1 [K06483]
- ITGA5 (105101003): integrin alpha-5 isoform X1 [K06484]
- ITGA6 (105091094): integrin alpha-6 isoform X1 [K06485]
- ITGAV (105098976): integrin alpha-V precursor [K06487]
- ITGB3 (105090426): integrin beta-3 isoform X1 [K06493]
- ITGB4 (105104653): integrin beta-4 isoform X1 [K06525]
- 105106632: LOW QUALITY PROTEIN: integrin alpha-7-like [K06583]
- ITGA8 (105096922): integrin alpha-8 [K06584]
- ITGA9 (105090729): integrin alpha-9 [K06585]
- ITGA10 (105105882): integrin alpha-10 isoform X1 [K06586]
- ITGA11 (105087311): integrin alpha-11 [K06587]
- ITGB5 (105090274): integrin beta-5 [K06588]
- ITGB6 (105093695): integrin beta-6 isoform X1 [K06589]
- ITGB7 (105094574): integrin beta-7 isoform X1 [K06590]
- ITGB8 (105092896): integrin beta-8 [K06591]
- 105102978: uncharacterized protein LOC105102978 [K06856]
- 116151844: uncharacterized protein LOC116151844 [K06856]
- 116153639: immunoglobulin mu heavy chain-like [K06856]
- DES (105096114): desmin isoform X1 [K07610]
- ADCY1 (105095715): adenylate cyclase type 1 [K08041; EC 4.6.1.1]
- ADCY2 (105094039): LOW QUALITY PROTEIN: adenylate cyclase type 2 [K08042; EC 4.6.1.1]
- ADCY3 (105100030): adenylate cyclase type 3 isoform X5 [K08043; EC 4.6.1.1]
- ADCY4 (105102432): adenylate cyclase type 4 isoform X1 [K08044; EC 4.6.1.1]
- ADCY5 (105090284): LOW QUALITY PROTEIN: adenylate cyclase type 5 [K08045; EC 4.6.1.1]
- ADCY6 (105103816): adenylate cyclase type 6 isoform X1 [K08046; EC 4.6.1.1]
- ADCY7 (105097528): adenylate cyclase type 7 isoform X1 [K08047; EC 4.6.1.1]
- ADCY8 (105096450): adenylate cyclase type 8 isoform X2 [K08048; EC 4.6.1.1]
- ADCY9 (105099828): adenylate cyclase type 9 [K08049; EC 4.6.1.1]
- TPM3 (105089246): tropomyosin alpha-3 chain isoform X1 [K09290]
- AGT (105104282): angiotensinogen [K09821]
- MYL2 (105102482): myosin regulatory light chain 2, ventricular/cardiac muscle isoform [K10351]
- TPM1 (105095823): tropomyosin alpha-1 chain isoform X4 [K10373]
- TPM2 (105102294): tropomyosin beta chain isoform X2 [K10374]
- TPM4 (105101819): tropomyosin alpha-4 chain isoform X1 [K10375]
- TNNI3 (105098776): troponin I, cardiac muscle isoform X1 [K12044]
- ACTC1 (105089985): actin, alpha cardiac muscle 1 [K12314]
- SGCD (105095147): delta-sarcoglycan [K12563]
- SGCG (105096406): gamma-sarcoglycan [K12564]
- SGCA (105104822): alpha-sarcoglycan [K12565]
- SGCB (105099929): beta-sarcoglycan [K12566]
- TTN (105098680): titin [K12567; EC 2.7.11.1]
- 116153051: titin-like isoform X1 [K12567; EC 2.7.11.1]
- MYBPC3 (105106876): myosin-binding protein C, cardiac-type [K12568]
- EMD (105106490): emerin [K12569]
- LMNA (105105658): lamin [K12641]
- MYL3 (105103584): myosin light chain 3 [K12749]
- CAV3 (105093147): caveolin-3 [K12959]
- NOS1 (105104911): nitric oxide synthase, brain isoform X1 [K13240; EC 1.14.13.39]
- TGFB1 (105093367): transforming growth factor beta-1 proprotein isoform X1 [K13375]
- TGFB2 (105100091): transforming growth factor beta-2 proprotein isoform X1 [K13376]
- TGFB3 (105086078): transforming growth factor beta-3 proprotein [K13377]
- 105098287: LOW QUALITY PROTEIN: myosin-7 [K17751]
- MYH6 (105106562): LOW QUALITY PROTEIN: myosin-6-like [K17751]
- SSPN (105102011): sarcospan [K22194]
- SNTA1 (105091460): alpha-syntrophin [K24063]
- SNTB2 (105088404): beta-syntrophin [K24064]
- SNTB1 (105098320): beta-syntrophin [K24064]
- DTNA (105086767): dystrobrevin alpha [K26998]
- SGCE (105088730): epsilon-sarcoglycan [K27061]
- SGCZ (105102359): zeta-sarcoglycan [K27062]

This pathway is Dilated cardiomyopathy - Camelus dromedarius (Arabian camel).
KEGG pathway cdk05414
Class: Human Diseases > Cardiovascular disease
